One subsystem of EMBL GEMs Micromonospora inyonensis DSM 46123, a genome-scale metabolic model of Micromonospora inyonensis DSM 46123: 5 reactions and 7 genes.
The model file names no subsystems; reactions are grouped by the subsystem or pathway that their identifiers have in BiGG, VMH, KEGG or MetaCyc, so a group may be only a fragment of its pathway.

1. L-alanine dehydrogenase, EC 1.4.1.1
   L-Alanine + H2O + NAD+ => H+ + NADH + Ammonium + Pyruvate  (cytosol)
   Genes: WP_091462679.1

2. Phenylacetate-CoA ligase (hydroxyphenylacetate), EC 6.2.1.-
   ATP + CoA + 4-Hydroxyphenylacetate => AMP + Diphosphate + 4 Hydroxyphenylacetyl CoA C29H42N7O18P3S  (cytosol)
   Genes: WP_091459427.1

3. Pyridoxal-5-phosphate synthase
   Glyceraldehyde 3-phosphate + L-Glutamine + Alpha-D-Ribose 5-phosphate => L-Glutamate + H+ + 3 H2O + Phosphate + Pyridoxal 5'-phosphate  (cytosol)
   Genes: WP_091462799.1 and WP_091462800.1

4. Ornithine transacetylase, EC 2.3.1.35
   N2-Acetyl-L-ornithine + L-Glutamate <=> N-Acetyl-L-glutamate + Ornithine  (cytosol)
   Genes: WP_091456967.1 or WP_091462712.1

5. PUTA3, EC 1.2.1.88
   L-Glutamate 5-semialdehyde + H2O + NAD+ => L-Glutamate + 2 H+ + NADH  (cytosol)
   Genes: WP_091452539.1

Subsystem: Amino Acid Metabolism